L-valine biosynthesis in [Actinobacillus] rossii

Class: Amino-acid biosynthesis. Proteins placed by automatic annotation (unreviewed entries).

Sub-pathway: L-valine from pyruvate
Step 1 of 4: acetolactate synthase (EC 2.2.1.6). Genes: ilvG (NCTC10801_00668, A0A380TPP8), ilvI_2 (NCTC10801_01658, A0A380TUI7), ilvH (NCTC10801_01659, A0A380TWE4)
  2 pyruvate + H(+) = (2S)-2-acetolactate + CO2 [RHEA:25249]
Step 2 of 4: ketol-acid reductoisomerase (NADP(+)) (EC 1.1.1.86); ketol-acid reductoisomerase [NAD(P)(+)] (EC 1.1.1.383). Genes: ilvC (NCTC10801_00253, A0A380TLW2)
  (2R)-2,3-dihydroxy-3-methylbutanoate + NADP(+) = (2S)-2-acetolactate + NADPH + H(+) [RHEA:22068]
  (2R,3R)-2,3-dihydroxy-3-methylpentanoate + NADP(+) = (S)-2-ethyl-2-hydroxy-3-oxobutanoate + NADPH + H(+) [RHEA:13493]
Step 3 of 4: dihydroxy-acid dehydratase (EC 4.2.1.9). Genes: ilvD_1 (NCTC10801_00661, A0A380TN98)
  (2R,3R)-2,3-dihydroxy-3-methylpentanoate = (S)-3-methyl-2-oxopentanoate + H2O [RHEA:27694]
  (2R)-2,3-dihydroxy-3-methylbutanoate = 3-methyl-2-oxobutanoate + H2O [RHEA:24809]
Step 4 of 4: branched-chain-amino-acid transaminase (EC 2.6.1.42). Genes: ilvE (NCTC10801_01567, A0A380TVH8)
  L-isoleucine + 2-oxoglutarate = (S)-3-methyl-2-oxopentanoate + L-glutamate [RHEA:24801]
  L-leucine + 2-oxoglutarate = 4-methyl-2-oxopentanoate + L-glutamate [RHEA:18321]
  L-valine + 2-oxoglutarate = 3-methyl-2-oxobutanoate + L-glutamate [RHEA:24813]
